Protein modification > phosphorylation > TKL protein kinase superfamily > LRR-X protein kinase families
Marchantia polymorpha, MapMan bin assignment (MapMan store resource 538)

Identifier: 18.4.1.10
Parent bin: Protein modification > phosphorylation > TKL protein kinase superfamily
Child terms with annotated genes: Protein modification > phosphorylation > TKL protein kinase superfamily > LRR-X protein kinase families > protein kinase (LRR-Xb) (1)

Protein modification > phosphorylation > TKL protein kinase superfamily > LRR-X protein kinase families > protein kinase (LRR-Xb) (1):
mapoly0011s0213
